Organism: Roseivivax marinus TCYB24, genome GCF_022410435.1 (Alphaproteobacteria); 22 of 26 orthologous groups of one pathway present.

- AlaS, Alanyl-tRNA synthetase (COG0013; EC 6.1.1.7): LVO79_RS10315 (WP_043843459.1, 887 aa)
  tRNA(Ala) + L-alanine + ATP = L-alanyl-tRNA(Ala) + AMP + diphosphate
- ArgS, Arginyl-tRNA synthetase (COG0018; EC 6.1.1.19): LVO79_RS08350 (WP_043841134.1, 581 aa)
  tRNA(Arg) + L-arginine + ATP = L-arginyl-tRNA(Arg) + AMP + diphosphate
- AspS, Aspartyl-tRNA synthetase (COG0173; EC 6.1.1.12): LVO79_RS15980 (WP_240092679.1, 591 aa)
  tRNA(Asp) + L-aspartate + ATP = L-aspartyl-tRNA(Asp) + AMP + diphosphate
- CysS, Cysteinyl-tRNA synthetase (COG0215; EC 6.1.1.16): LVO79_RS06830 (WP_240093779.1, 456 aa)
  tRNA(Cys) + L-cysteine + ATP = L-cysteinyl-tRNA(Cys) + AMP + diphosphate
- GatA, Asp-tRNAAsn/Glu-tRNAGln amidotransferase A subunit or related amidase (COG0154; EC 6.3.5.7): LVO79_RS04500 (WP_240093495.1, 500 aa), LVO79_RS09970 (WP_240091933.1, 495 aa), LVO79_RS13190 (WP_240092356.1, 474 aa), LVO79_RS17880 (WP_240092917.1, 444 aa), LVO79_RS19305 (WP_240094489.1, 461 aa)
  L-glutamyl-tRNA(Gln) + L-glutamine + ATP + H2O = L-glutaminyl-tRNA(Gln) + L-glutamate + ADP + phosphate + H(+)
- GatB, Asp-tRNAAsn/Glu-tRNAGln amidotransferase B subunit (COG0064): LVO79_RS04725 (WP_092812245.1, 504 aa)
- GatC, Asp-tRNAAsn/Glu-tRNAGln amidotransferase C subunit (COG0721): LVO79_RS09975 (WP_043843555.1, 95 aa)
- GlyS, Glycyl-tRNA synthetase beta subunit (COG0751; EC 6.1.1.14): LVO79_RS08805 (WP_240094023.1, 700 aa)
  tRNA(Gly) + glycine + ATP = glycyl-tRNA(Gly) + AMP + diphosphate
- GlyQ, Glycyl-tRNA synthetase alpha subunit (COG0752; EC 6.1.1.14): LVO79_RS08785 (WP_240094019.1, 310 aa)
  tRNA(Gly) + glycine + ATP = glycyl-tRNA(Gly) + AMP + diphosphate
- HisS, Histidyl-tRNA synthetase (COG0124; EC 6.1.1.21): LVO79_RS12425 (WP_240092244.1, 494 aa)
  tRNA(His) + L-histidine + ATP = L-histidyl-tRNA(His) + AMP + diphosphate + H(+)
- IleS, Isoleucyl-tRNA synthetase (COG0060; EC 6.1.1.5): LVO79_RS01270 (WP_240093099.1, 1008 aa)
  tRNA(Ile) + L-isoleucine + ATP = L-isoleucyl-tRNA(Ile) + AMP + diphosphate
- LeuS, Leucyl-tRNA synthetase (COG0495; EC 6.1.1.4): LVO79_RS00905 (WP_043842802.1, 857 aa)
  tRNA(Leu) + L-leucine + ATP = L-leucyl-tRNA(Leu) + AMP + diphosphate
- LysS, Lysyl-tRNA synthetase (class I) (COG1384; EC 6.1.1.6): LVO79_RS15815 (WP_240092659.1, 525 aa)
  tRNA(Lys) + L-lysine + ATP = L-lysyl-tRNA(Lys) + AMP + diphosphate
- MetG, Methionyl-tRNA synthetase (COG0143; EC 6.1.1.10): LVO79_RS01450 (WP_240093118.1, 569 aa)
  tRNA(Met) + L-methionine + ATP = L-methionyl-tRNA(Met) + AMP + diphosphate
- PheS, Phenylalanyl-tRNA synthetase alpha subunit (COG0016; EC 6.1.1.20): LVO79_RS03560 (WP_240093387.1, 357 aa)
  tRNA(Phe) + L-phenylalanine + ATP = L-phenylalanyl-tRNA(Phe) + AMP + diphosphate + H(+)
- PheT, Phenylalanyl-tRNA synthetase beta subunit (COG0072; EC 6.1.1.20): LVO79_RS03570 (WP_240093388.1, 798 aa)
  tRNA(Phe) + L-phenylalanine + ATP = L-phenylalanyl-tRNA(Phe) + AMP + diphosphate + H(+)
- ProS, Prolyl-tRNA synthetase (COG0442; EC 6.1.1.15): LVO79_RS08835 (WP_240094027.1, 447 aa)
  tRNA(Pro) + L-proline + ATP = L-prolyl-tRNA(Pro) + AMP + diphosphate
- SerS, Seryl-tRNA synthetase (COG0172; EC 6.1.1.11): LVO79_RS07385 (WP_240093857.1, 430 aa)
  (1) tRNA(Ser) + L-serine + ATP = L-seryl-tRNA(Ser) + AMP + diphosphate + H(+). (2) tRNA(Sec) + L-serine + ATP = L-seryl-tRNA(Sec) + AMP + diphosphate + H(+)
- TrpS, Tryptophanyl-tRNA synthetase (COG0180; EC 6.1.1.2): LVO79_RS16175 (WP_240092700.1, 335 aa)
  tRNA(Trp) + L-tryptophan + ATP = L-tryptophyl-tRNA(Trp) + AMP + diphosphate + H(+)
- TyrS, Tyrosyl-tRNA synthetase (COG0162; EC 6.1.1.1): LVO79_RS04035 (WP_240093441.1, 416 aa)
  tRNA(Tyr) + L-tyrosine + ATP = L-tyrosyl-tRNA(Tyr) + AMP + diphosphate + H(+)
- ThrS, Threonyl-tRNA synthetase (COG0441; EC 6.1.1.3): LVO79_RS12045 (WP_240092194.1, 648 aa)
  tRNA(Thr) + L-threonine + ATP = L-threonyl-tRNA(Thr) + AMP + diphosphate + H(+)
- ValS, Valyl-tRNA synthetase (COG0525; EC 6.1.1.9): LVO79_RS04515 (WP_240093498.1, 1027 aa)
  tRNA(Val) + L-valine + ATP = L-valyl-tRNA(Val) + AMP + diphosphate
Not found in this genome: AsnS (COG0017), GRS1 (COG0423), LysU (COG1190), SepRS (COG2024)

Pathway or system: Aminoacyl-tRNA synthetases.
